A KEGG organism pathway
Organism: Danio rerio (zebrafish) (Eukaryotes > Animals > Fishes > Cypriniformes)
Genes are placed on KEGG's reference pathway by orthology. The organism may not use every step.

Genes:
  103908881: CD80 antigen [K05412]
  vsig8a (550503): coxsackievirus and adenovirus receptor [K06788]
  vsig8b (564423): coxsackievirus and adenovirus receptor [K06788]
  cxadr (791793): coxsackievirus and adenovirus receptor [K06788]

Name of this pathway: Virion - Adenovirus - Danio rerio (zebrafish)
KEGG pathway dre03267
Class: Genetic Information Processing > Information processing in viruses
